Organism: Pseudomonas moorei. Proteins placed by automatic annotation (unreviewed entries).

Member: UDP-glucose 4-epimerase (EC 5.1.3.2). Genes: SAMN04490195_1636 (A0A1H1DAS1)
  UDP-alpha-D-glucose = UDP-alpha-D-galactose [RHEA:22168]

Pathway: galactose metabolism (carbohydrate metabolism) in Pseudomonas moorei.
